Organism: Plantimonas leprariae. Proteins placed by automatic annotation (unreviewed entries).

Sub-pathway: UDP from UMP (UMPK route)
Step 1 of 1: UMP kinase (EC 2.7.4.22). Genes: pyrH (F6X38_02935, A0A7V7PS04)
  UMP + ATP = UDP + ADP [RHEA:24400]

Sub-pathway: CTP from UDP
Step 2 of 2: CTP synthase (glutamine hydrolyzing) (EC 6.3.4.2). Genes: pyrG (F6X38_02830, A0A7V7TXX7)
  UTP + L-glutamine + ATP + H2O = CTP + L-glutamate + ADP + phosphate + 2 H(+) [RHEA:26426]
  L-glutamine + H2O = L-glutamate + NH4(+) [RHEA:15889]
  UTP + NH4(+) + ATP = CTP + ADP + phosphate + 2 H(+) [RHEA:16597]

Pathway: CTP biosynthesis via de novo pathway (pyrimidine metabolism) in Plantimonas leprariae.
